# Lipid metabolism > lipid degradation > phospholipase activities > phospholipase A1 activities

Organism: Panicum hallii
Source: MapMan bin assignment (PLAZA 5.0)

Lipid metabolism > lipid degradation > phospholipase activities > phospholipase A1 activities > phospholipase A1 (PC-PLA1) (18):
Pahal.1G331400, Pahal.3G093100, Pahal.3G093200, Pahal.3G172100, Pahal.3G295200, Pahal.5G013200, Pahal.5G055100, Pahal.5G055200, Pahal.5G185600, Pahal.5G224500, Pahal.5G224800, Pahal.5G225000, Pahal.5G502300, Pahal.6G030700, Pahal.7G116600, Pahal.8G086000, Pahal.8G086200, Pahal.9G382700

Lipid metabolism > lipid degradation > phospholipase activities > phospholipase A1 activities > phospholipase A1 (PA-PLA1) (1):
- Pahal.6G009500

Lipid metabolism > lipid degradation > phospholipase activities > phospholipase A1 activities > phosphatidylglycerol lipase (PLIP1) (2):
Pahal.5G241200 Pahal.5G430300

Identifier: 5.7.2.1
Parent bin: Lipid metabolism > lipid degradation > phospholipase activities
Child terms with annotated genes: Lipid metabolism > lipid degradation > phospholipase activities > phospholipase A1 activities > phospholipase A1 (PC-PLA1) (18); Lipid metabolism > lipid degradation > phospholipase activities > phospholipase A1 activities > phospholipase A1 (PA-PLA1) (1); Lipid metabolism > lipid degradation > phospholipase activities > phospholipase A1 activities > phosphatidylglycerol lipase (PLIP1) (2)
